Pathway: Starch and sucrose metabolism - Chitiniphilus purpureus
KEGG pathway chic00500
Organism: Chitiniphilus purpureus (Prokaryotes > Bacteria > Betaproteobacteria > Chitiniphilus)
Projected from a reference pathway through KEGG orthologs, so not all of it need apply to this organism.
Only part of this genome's gene assignments is listed here.
Class: Metabolism > Carbohydrate metabolism

## Trehalose biosynthesis, D-glucose-1P => trehalose (module M00565, complete in this genome)
Step 1: D-Glucose 1-phosphate => ADP-glucose. ATP + D-Glucose 1-phosphate <=> Diphosphate + ADP-glucose (R00948, EC 2.7.7.27). Catalysed by glucose-1-phosphate adenylyltransferase: glgC (N8I74_16315).
Step 2: ADP-glucose => Amylose. ADP-glucose + Amylose <=> ADP + Amylose (R02421, EC 2.4.1.21). Catalysed by starch synthase: glgA (N8I74_16310), glgA (N8I74_18905).
Step 3: Amylose <=> Starch (R02110, EC 2.4.1.18). Catalysed by 1,4-alpha-glucan branching enzyme: glgB (N8I74_16330).
Step 4: Starch => Maltodextrin. Starch + n H2O <=> (n+1) Maltodextrin (R11261, EC 3.2.1.68). Catalysed by isoamylase: glgX (N8I74_18900).
Step 5: Maltodextrin <=> 1-alpha-D-[(1->4)-alpha-D-Glucosyl](n-1)-alpha-D-glucopyranoside (R01824, EC 5.4.99.15). Catalysed by (1->4)-alpha-D-glucan 1-alpha-D-glucosylmutase: treY (N8I74_18890).
Step 6: 1-alpha-D-[(1->4)-alpha-D-Glucosyl](n-1)-alpha-D-glucopyranoside => alpha,alpha-Trehalose. 1-alpha-D-[(1->4)-alpha-D-Glucosyl](n-1)-alpha-D-glucopyranoside + H2O <=> alpha,alpha-Trehalose + Maltodextrin (R11256, EC 3.2.1.141). Catalysed by maltooligosyltrehalose trehalohydrolase: treZ (N8I74_18895).

## Glycogen degradation, glycogen => glucose-6P (module M00855, partly present)
Step 1: Starch => D-Glucose 1-phosphate. Starch + Orthophosphate <=> Amylose + D-Glucose 1-phosphate (R02111, EC 2.4.1.1). Catalysed by glycogen phosphorylase: glgP (N8I74_16305); glycogen debranching enzyme: glgX (N8I74_16325).
Step 2: D-Glucose 1-phosphate <=> D-Glucose 6-phosphate (R08639, EC 5.4.2.2). Catalysed by phosphoglucomutase: N8I74_16320; phosphomannomutase / phosphoglucomutase: N8I74_16545.

## Further reactions
- D-Glucose 1-phosphate => UDP-glucose. UTP + D-Glucose 1-phosphate <=> Diphosphate + UDP-glucose (R00289, EC 2.7.7.9). Catalysed by UTP--glucose-1-phosphate uridylyltransferase: galU (N8I74_10195).
- D-Glucose 6-phosphate <=> D-Fructose 6-phosphate (R00771, EC 5.3.1.9). Catalysed by glucose-6-phosphate isomerase: pgi (N8I74_15275).
- alpha,alpha'-Trehalose 6-phosphate => D-Glucose + D-Glucose 6-phosphate. H2O + alpha,alpha'-Trehalose 6-phosphate <=> D-Glucose + D-Glucose 6-phosphate (R00837, EC 3.2.1.93). Catalysed by trehalose-6-phosphate hydrolase: treC (N8I74_04375).
- Cellulose => Cellodextrin. Cellulose + H2O <=> Cellulose + Cellodextrin (R11307, EC 3.2.1.4). Catalysed by endoglucanase: N8I74_14380.
- Cellodextrin <=> Cellobiose (R11308, EC 3.2.1.4). Catalysed by endoglucanase: N8I74_14380.
- D-Fructose => D-Fructose 6-phosphate. ATP + D-Fructose <=> ADP + D-Fructose 6-phosphate (R00760, EC 2.7.1.4). Catalysed by fructokinase: N8I74_17685.

## Modules complete in this genome
- Trehalose biosynthesis, D-glucose-1P => trehalose (M00565)
- Glycogen biosynthesis, glucose-1P => glycogen/starch (M00854)
